Organism: Oropetium thomaeum
Source: MapMan bin assignment (PLAZA 5.0)

Polymerase alpha complex (6):
Ot_Chr5_gn35939, Ot_Chr6_g08801, Ot_Chr2_gn32627, Ot_Chr3_g12910, Ot_Chr5_gn35940, Ot_Chr2_g10633

Polymerase delta complex (5):
Ot_Chr2_g06655, Ot_Chr3_gn34179, Ot_Chr3_gn34722, Ot_Chr4_g22609, Ot_Chr9_g23197

Polymerase epsilon complex (3):
Ot_Chr1_g11269 Ot_Chr2_g06336 Ot_Chr9_g20435

Platform (6):
Ot_Chr1_g04380, Ot_Chr2_g05486, Ot_Chr4_g07828, Ot_Chr2_g10812, Ot_Chr1_gn30670, Ot_Chr5_g04034

Binding RPA complex (9):
Ot_Chr6_g02086 Ot_Chr5_gn36398 Ot_Chr1_gn31481 Ot_Chr3_g09744 Ot_Chr1_gn31583 Ot_Chr1_gn30982 Ot_Chr4_gn35568 Ot_Chr1_gn30537 Ot_Chr2_g16224

MapMan bin: Cell cycle organisation > DNA replication > elongation
Identifier: 13.2.3
Parent bin: Cell cycle organisation > DNA replication
Child terms with annotated genes: Cell cycle organisation > DNA replication > elongation > DNA polymerase alpha complex (6); Cell cycle organisation > DNA replication > elongation > DNA polymerase delta complex (5); Cell cycle organisation > DNA replication > elongation > DNA polymerase epsilon complex (3); Cell cycle organisation > DNA replication > elongation > DNA-tracking platform (6); Cell cycle organisation > DNA replication > elongation > single-stranded-DNA binding RPA complex (9)
